Pathway: Base excision repair - Candidatus Annandia pinicola
KEGG pathway apin03410
Organism: Candidatus Annandia pinicola (Prokaryotes > Bacteria > Enterobacteria > Annandia)
Derived from the reference map by orthology, which does not show that the pathway is active here.
Only part of this genome's gene assignments is listed here.
Class: Genetic Information Processing > Replication and repair

## Genes
  ligA (GFK87_00106): DNA ligase (NAD+) [K01972; EC 6.5.1.2]
  mutM (GFK87_00194): formamidopyrimidine-DNA glycosylase [K10563; EC 3.2.2.23, 4.2.99.18]
